EMBL GEMs Legionella adelaidensis 1762 AUS E: Nitrogen metabolism
Organism: Legionella adelaidensis 1762 AUS E
4 reactions and 4 genes.
The model file names no subsystems; reactions are grouped by the subsystem or pathway that their identifiers have in BiGG, VMH, KEGG or MetaCyc, so a group may be only a fragment of its pathway.

reaction | equation | compartment | EC | gene rule | PMID
ALLTN: Allantoinase | Allantoin + H2O -> Allantoate + H+ | cytosol | 3.5.2.5 | WP_058462145.1 | -
GLYCL_2: GLYCL 2 | CO2 + 5,10-Methylenetetrahydrofolate + NADH + Ammonium -> Glycine + NAD+ + 5,6,7,8-Tetrahydrofolate | cytosol | 2.1.2.10 | WP_058463019.1 | -
H2CO3D: Carboxylic acid dissociation | CO2 + H2O <-> Carbonic acid | cytosol | - | WP_058461475.1 or WP_058462180.1 | -
UGLYCH: Ureidoglycolate hydrolase | 2 H+ + H2O + (-)-Ureidoglycolate -> CO2 + Glyoxylate + 2 Ammonium | cytosol | 3.5.3.19 | - | -